# Photosynthesis > photophosphorylation > chlororespiration > NADH dehydrogenase-like (NDH) complex > link between NDH complex and photosystem I

Organism: Solanum tuberosum
Source: MapMan bin assignment (Mercator4 v7, UniTato)

Photosynthesis > photophosphorylation > chlororespiration > NADH dehydrogenase-like (NDH) complex > link between NDH complex and photosystem I > linker protein *(LHCa5) (1):
- Soltu.DM.07G009310

1 > 1 > 8 > 1 > 7 > 2 (1):
- Soltu.DM.12G026250

Identifier: 1.1.8.1.7
Parent bin: Photosynthesis > photophosphorylation > chlororespiration > NADH dehydrogenase-like (NDH) complex
Child terms with annotated genes: Photosynthesis > photophosphorylation > chlororespiration > NADH dehydrogenase-like (NDH) complex > link between NDH complex and photosystem I > linker protein *(LHCa5) (1); 1 > 1 > 8 > 1 > 7 > 2 (1)
